Organism: Staphylococcus argensis. Proteins placed by automatic annotation (unreviewed entries).

Member: glycine hydroxymethyltransferase (EC 2.1.2.1). Genes: glyA (CD039_11650, A0A2K4FA09)
  (6R)-5,10-methylene-5,6,7,8-tetrahydrofolate + glycine + H2O = (6S)-5,6,7,8-tetrahydrofolate + L-serine [RHEA:15481]
Member: formate--tetrahydrofolate ligase (EC 6.3.4.3). Genes: fhs (CD039_05625, A0A2K4FFT2)
  (6S)-5,6,7,8-tetrahydrofolate + formate + ATP = (6R)-10-formyltetrahydrofolate + ADP + phosphate [RHEA:20221]
Member: methenyltetrahydrofolate cyclohydrolase (EC 3.5.4.9); methylenetetrahydrofolate dehydrogenase (NADP(+)) (EC 1.5.1.5). Genes: folD (CD039_02705, A0A2K4FED5)
  (6R)-5,10-methenyltetrahydrofolate + H2O = (6R)-10-formyltetrahydrofolate + H(+) [RHEA:23700]
  (6R)-5,10-methylene-5,6,7,8-tetrahydrofolate + NADP(+) = (6R)-5,10-methenyltetrahydrofolate + NADPH [RHEA:22812]
Other members. Genes: CD039_10935 (A0A2K4FB51)

Pathway: tetrahydrofolate interconversion (one-carbon metabolism) in Staphylococcus argensis.
